Pathway: Glycolysis / Gluconeogenesis - Candidatus Lokiarchaeum ossiferum
KEGG pathway lob00010
Organism: Candidatus Lokiarchaeum ossiferum (Prokaryotes > Archaea > Promethearchaeota > Lokiarchaeum)
Derived from the reference map by orthology, which does not show that the pathway is active here.
Class: Metabolism > Carbohydrate metabolism

Glycolysis is the process of converting glucose into pyruvate and generating small amounts of ATP (energy) and NADH (reducing power). It is a central pathway that produces important precursor metabolites: six-carbon compounds of glucose-6P and fructose-6P and three-carbon compounds of glycerone-P, glyceraldehyde-3P, glycerate-3P, phosphoenolpyruvate, and pyruvate. Acetyl-CoA, another important precursor metabolite, is produced by oxidative decarboxylation of pyruvate. When the enzyme genes of this pathway are examined in completely sequenced genomes, the reaction steps of three-carbon compounds from glycerone-P to pyruvate form a conserved core module, which is found in almost all organisms and which sometimes contains operon structures in bacterial genomes. Gluconeogenesis is a synthesis pathway of glucose from noncarbohydrate precursors. It is essentially a reversal of glycolysis with minor variations of alternative paths.

[Glycolysis, core module involving three-carbon compounds (module M00002, complete in this genome)]
1. Glycerone phosphate <=> D-Glyceraldehyde 3-phosphate. D-Glyceraldehyde 3-phosphate <=> Glycerone phosphate (R01015, EC 5.3.1.1). Catalysed by triosephosphate isomerase (TIM): NEF87_004508.
2. D-Glyceraldehyde 3-phosphate <=> 3-Phospho-D-glyceroyl phosphate. D-Glyceraldehyde 3-phosphate + Orthophosphate + NAD+ <=> 3-Phospho-D-glyceroyl phosphate + NADH + H+ (R01061, EC 1.2.1.12). Catalysed by glyceraldehyde 3-phosphate dehydrogenase (phosphorylating): NEF87_004364.
3. 3-Phospho-D-glyceroyl phosphate <=> 3-Phospho-D-glycerate. ATP + 3-Phospho-D-glycerate <=> ADP + 3-Phospho-D-glyceroyl phosphate (R01512, EC 2.7.2.3). Catalysed by phosphoglycerate kinase: NEF87_004365.
4. 3-Phospho-D-glycerate <=> 2-Phospho-D-glycerate. 2-Phospho-D-glycerate <=> 3-Phospho-D-glycerate (R01518, EC 5.4.2.11, 5.4.2.12). Catalysed by 2,3-bisphosphoglycerate-independent phosphoglycerate mutase: NEF87_000615; 2,3-bisphosphoglycerate-dependent phosphoglycerate mutase: NEF87_004608.
5. 2-Phospho-D-glycerate <=> Phosphoenolpyruvate. 2-Phospho-D-glycerate <=> Phosphoenolpyruvate + H2O (R00658, EC 4.2.1.11). Catalysed by enolase 1/2/3: NEF87_001960.
6. Phosphoenolpyruvate => Pyruvate. ATP + Pyruvate <=> ADP + Phosphoenolpyruvate (R00200, EC 2.7.1.40). Catalysed by pyruvate kinase: NEF87_004534.

[Glycolysis (Embden-Meyerhof pathway), glucose => pyruvate (module M00001, partly present)]
1. alpha-D-Glucose => alpha-D-Glucose 6-phosphate. Reaction R01786 or R02189 or R09085. No gene is listed for this step.
2. alpha-D-Glucose 6-phosphate <=> D-Fructose 6-phosphate (R13199, EC 5.3.1.9). Catalysed by glucose-6-phosphate isomerase: NEF87_003874.
3. D-Fructose 6-phosphate => D-Fructose 1,6-bisphosphate. ATP + D-Fructose 6-phosphate <=> ADP + D-Fructose 1,6-bisphosphate (R00756, EC 2.7.1.11). Catalysed by ATP-dependent phosphofructokinase / diphosphate-dependent phosphofructokinase: NEF87_002428.
4. D-Fructose 1,6-bisphosphate <=> Glycerone phosphate + D-Glyceraldehyde 3-phosphate (R01068, EC 4.1.2.13). Catalysed by fructose-bisphosphate aldolase, class II: NEF87_000622.
5. Glycerone phosphate <=> D-Glyceraldehyde 3-phosphate. Reaction R01015 (NEF87_004508), as in step 1 of module M00002.
6. D-Glyceraldehyde 3-phosphate <=> 3-Phospho-D-glyceroyl phosphate. Reaction R01061 (NEF87_004364), as in step 2 of module M00002.
7. 3-Phospho-D-glyceroyl phosphate <=> 3-Phospho-D-glycerate. Reaction R01512 (NEF87_004365), as in step 3 of module M00002.
8. 3-Phospho-D-glycerate <=> 2-Phospho-D-glycerate. Reaction R01518 (NEF87_000615, NEF87_004608), as in step 4 of module M00002.
9. 2-Phospho-D-glycerate <=> Phosphoenolpyruvate. Reaction R00658 (NEF87_001960), as in step 5 of module M00002.
10. Phosphoenolpyruvate => Pyruvate. Reaction R00200 (NEF87_004534), as in step 6 of module M00002.

[Gluconeogenesis, oxaloacetate => fructose-6P (module M00003, partly present)]
1. Oxaloacetate => Phosphoenolpyruvate. GTP + Oxaloacetate <=> GDP + Phosphoenolpyruvate + CO2 (R00431, EC 4.1.1.32). Catalysed by phosphoenolpyruvate carboxykinase (GTP): NEF87_004107. Alternatively: ITP + Oxaloacetate <=> IDP + Phosphoenolpyruvate + CO2 (R00726, EC 4.1.1.32). Catalysed by phosphoenolpyruvate carboxykinase (GTP): NEF87_004107.
2. Phosphoenolpyruvate <=> 2-Phospho-D-glycerate. Reaction R00658 (NEF87_001960), as in step 5 of module M00002.
3. 2-Phospho-D-glycerate <=> 3-Phospho-D-glycerate. Reaction R01518 (NEF87_000615, NEF87_004608), as in step 4 of module M00002.
4. 3-Phospho-D-glycerate <=> 3-Phospho-D-glyceroyl phosphate. Reaction R01512 (NEF87_004365), as in step 3 of module M00002.
5. 3-Phospho-D-glyceroyl phosphate <=> D-Glyceraldehyde 3-phosphate. Reaction R01061 (NEF87_004364), as in step 2 of module M00002.
6. D-Glyceraldehyde 3-phosphate <=> Glycerone phosphate. Reaction R01015 (NEF87_004508), as in step 1 of module M00002.
7. Glycerone phosphate + D-Glyceraldehyde 3-phosphate <=> D-Fructose 1,6-bisphosphate. Reaction R01068 (NEF87_000622), as in step 4 of module M00001.
8. D-Fructose 1,6-bisphosphate => D-Fructose 6-phosphate. Reaction R00762. No gene is listed for this step.

[Further reactions]
* Pyruvate <=> Acetyl-CoA. 2 Reduced ferredoxin + Acetyl-CoA + CO2 + 2 H+ <=> 2 Oxidized ferredoxin + Pyruvate + CoA (R01196, EC 1.2.7.1, 1.2.7.11). Catalysed by pyruvate ferredoxin oxidoreductase alpha subunit: NEF87_002421, NEF87_002874; pyruvate ferredoxin oxidoreductase beta subunit: NEF87_002288, NEF87_002422, NEF87_002873; pyruvate ferredoxin oxidoreductase delta subunit: NEF87_002290, NEF87_002420; pyruvate ferredoxin oxidoreductase gamma subunit: NEF87_002875; 2-oxoglutarate/2-oxoacid ferredoxin oxidoreductase subunit alpha: NEF87_000314; 2-oxoglutarate/2-oxoacid ferredoxin oxidoreductase subunit beta: NEF87_000313; 2-oxoisovalerate/pyruvate ferredoxin oxidoreductase gamma subunit: NEF87_002291, NEF87_002419.
* Enzyme N6-(dihydrolipoyl)lysine <=> Enzyme N6-(lipoyl)lysine. Enzyme N6-(dihydrolipoyl)lysine + NAD+ <=> Enzyme N6-(lipoyl)lysine + NADH + H+ (R07618, EC 1.8.1.4). Catalysed by dihydrolipoyl dehydrogenase: NEF87_001197.
* alpha-D-Glucose <=> beta-D-Glucose (R01602, EC 5.1.3.3). Catalysed by aldose 1-epimerase: NEF87_005007.
* alpha-D-Glucose 6-phosphate <=> beta-D-Glucose 6-phosphate (R02739, EC 5.3.1.9). Catalysed by glucose-6-phosphate isomerase: NEF87_003874.
* alpha-D-Glucose 6-phosphate <=> beta-D-Fructose 6-phosphate (R02740, EC 5.3.1.9). Catalysed by glucose-6-phosphate isomerase: NEF87_003874.
* D-Fructose 6-phosphate <=> D-Fructose 1,6-bisphosphate. Diphosphate + D-Fructose 6-phosphate <=> Orthophosphate + D-Fructose 1,6-bisphosphate (R00764, EC 2.7.1.90). Catalysed by ATP-dependent phosphofructokinase / diphosphate-dependent phosphofructokinase: NEF87_002428.
* Pyruvate <=> Phosphoenolpyruvate. ATP + Pyruvate + Orthophosphate <=> AMP + Phosphoenolpyruvate + Diphosphate (R00206, EC 2.7.9.1). Catalysed by pyruvate, orthophosphate dikinase: NEF87_001511.
* Acetyl-CoA => Acetate. ATP + Acetate + CoA <=> ADP + Acetyl-CoA + Orthophosphate (R00229, EC 6.2.1.13). Catalysed by acetate---CoA ligase (ADP-forming) subunit alpha: NEF87_001755, NEF87_005013, NEF87_005014, NEF87_004163, NEF87_000084, NEF87_000598; acetate---CoA ligase (ADP-forming) subunit beta: NEF87_001575; acetate---CoA ligase (ADP-forming): NEF87_001703, NEF87_000610.
* Acetate => Acetyl-CoA. ATP + Acetate + CoA <=> AMP + Diphosphate + Acetyl-CoA (R00235, EC 6.2.1.1). Catalysed by acetyl-CoA synthetase: NEF87_005086.
* Ethanol <=> Acetaldehyde. Ethanol + NAD+ <=> Acetaldehyde + NADH + H+ (R00754, EC 1.1.1.1, 1.1.1.71). Catalysed by alcohol dehydrogenase: NEF87_003609.
* D-Glucose 1-phosphate => alpha-D-Glucose. D-Glucose 1-phosphate + H2O <=> alpha-D-Glucose + Orthophosphate (R00947, EC 3.1.3.10). Catalysed by glucose-1-phosphatase: NEF87_001238.
* D-Glucose 1-phosphate <=> alpha-D-Glucose 6-phosphate (R00959, EC 5.4.2.2). Catalysed by phosphomannomutase / phosphoglucomutase: NEF87_004644, NEF87_004030.

[Compounds on the reference map, across all species]
Pyruvate; Acetyl-CoA; D-Glucose; Acetate; Oxaloacetate; Thiamin diphosphate; Phosphoenolpyruvate; Acetaldehyde; D-Fructose 6-phosphate; D-Glucose 1-phosphate; Glycerone phosphate; D-Glyceraldehyde 3-phosphate; (S)-Lactate; 3-Phospho-D-glycerate; beta-D-Glucose; 3-Phospho-D-glyceroyl phosphate; alpha-D-Glucose; D-Fructose 1,6-bisphosphate; Ethanol; 2-Phospho-D-glycerate; alpha-D-Glucose 6-phosphate; 2,3-Bisphospho-D-glycerate; beta-D-Glucose 6-phosphate; Salicin; 2-(alpha-Hydroxyethyl)thiamine diphosphate; Arbutin; Arbutin 6-phosphate; Salicin 6-phosphate; Enzyme N6-(lipoyl)lysine; Enzyme N6-(dihydrolipoyl)lysine; [Dihydrolipoyllysine-residue acetyltransferase] S-acetyldihydrolipoyllysine

[Modules complete in this genome]
* Glycolysis, core module involving three-carbon compounds (M00002)
* Pyruvate oxidation, pyruvate => acetyl-CoA (M00307)

[Related pathways]
* Citrate cycle (TCA cycle); Pentose phosphate pathway; Starch and sucrose metabolism; Pyruvate metabolism; Propanoate metabolism; Carbon fixation by Calvin cycle
